# THBS2
Organism: Callithrix jacchus

Receptors in cell-cell communication lists:
1. CD36: listed by ConnectomeDB2025; inferred from the human pair; PMID 20714802
2. ITGA4: listed by ConnectomeDB2025; inferred from the human pair; PMID 14699013
3. ITGA6: listed by ConnectomeDB2025; inferred from the human pair; PMID 12909644
4. ITGB1: listed by ConnectomeDB2025; inferred from the human pair; PMID 12909644, 14699013